Lyases: phosphorus-oxygen lyases (EC 4.6) in the metabolic network rhea_ENTFA of Enterococcus faecalis (strain ATCC 700802 / V583)

- 2-C-methyl-D-erythritol 2,4-cyclodiphosphate synthase: CMP + 2-C-methyl-D-erythritol 2,4-cyclic diphosphate <=> 4-CDP-2-C-methyl-D-erythritol 2-phosphate [generic compartment 1]. Genes: EF_0042. EC 4.6.1.12
